A KEGG organism pathway
Organism: Lentisphaera profundi (Prokaryotes > Bacteria > Lentisphaerota > Lentisphaera)
The steps and any description are KEGG's general ones. This genome's genes are matched to them by orthology.
Only part of this genome's gene assignments is listed here.

Reaction sequence 1
Step 1: L-Glutamate => gamma-L-Glutamyl-L-cysteine. ATP + L-Glutamate + L-Cysteine <=> ADP + Orthophosphate + gamma-L-Glutamyl-L-cysteine (R00894, EC 6.3.2.2). Catalysed by glutamate---cysteine ligase: gshA (PQO03_09255).
Step 2: gamma-L-Glutamyl-L-cysteine => Glutathione. ATP + gamma-L-Glutamyl-L-cysteine + Glycine <=> ADP + Orthophosphate + Glutathione (R00497, EC 6.3.2.3). Catalysed by glutathione synthase: gshB (PQO03_03150), gshB (PQO03_10265).

Further reactions
5-Oxoproline => L-Glutamate. ATP + 5-Oxoproline + 2 H2O <=> ADP + Orthophosphate + L-Glutamate (R00251, EC 3.5.2.9). Catalysed by 5-oxoprolinase (ATP-hydrolysing) subunit B: pxpB (PQO03_18890).
Glutathione => Glutathione disulfide. Hydrogen peroxide + 2 Glutathione <=> Glutathione disulfide + 2 H2O (R00274, EC 1.11.1.9). Catalysed by glutathione peroxidase: PQO03_07880.
Glutathione => Cys-Gly + L-Glutamate. Glutathione + H2O <=> Cys-Gly + L-Glutamate (R00494, EC 3.4.19.13). Catalysed by gamma-glutamyltranspeptidase / glutathione hydrolase: ggt (PQO03_09370).
Cys-Gly => Glycine + L-Cysteine. Cys-Gly + H2O <=> L-Cysteine + Glycine (R00899, EC 3.4.11.1, 3.4.11.2). Catalysed by leucyl aminopeptidase: PQO03_13020; aminopeptidase N: pepN (PQO03_15745).
Glutathione + L-Amino acid => (5-L-Glutamyl)-L-amino acid + Cys-Gly. Glutathione + L-Amino acid <=> Cys-Gly + (5-L-Glutamyl)-L-amino acid (R01262, EC 2.3.2.2). Catalysed by gamma-glutamyltranspeptidase / glutathione hydrolase: ggt.
RX + Glutathione => R-S-Glutathione. RX + Glutathione <=> Halide + R-S-Glutathione (R03522, EC 2.5.1.18). Catalysed by glutathione S-transferase: PQO03_21290.
R-S-Glutathione => R-S-Cysteinylglycine + L-Glutamate. R-S-Glutathione + H2O <=> R-S-Cysteinylglycine + L-Glutamate (R03916, EC 2.3.2.2). Catalysed by gamma-glutamyltranspeptidase / glutathione hydrolase: ggt.
R-S-Cysteinylglycine => S-Substituted L-cysteine + Glycine. R-S-Cysteinylglycine + H2O <=> S-Substituted L-cysteine + Glycine (R04951, EC 3.4.11.1, 3.4.11.2). Catalysed by leucyl aminopeptidase: PQO03_13020; aminopeptidase N: pepN.
Glutathione => Glutathione disulfide. 2 Glutathione + ROOH <=> Glutathione disulfide + H2O + ROH (R12578, EC 1.11.1.27). Catalysed by glutathione-dependent peroxiredoxin: PQO03_21785.
NADP+ => NADPH. Isocitrate + NADP+ <=> 2-Oxoglutarate + CO2 + NADPH + H+ (R00267, EC 1.1.1.42). Catalysed by isocitrate dehydrogenase: PQO03_13455.
NADP+ => NADPH. 6-Phospho-D-gluconate + NADP+ <=> D-Ribulose 5-phosphate + CO2 + NADPH + H+ (R01528, EC 1.1.1.44). Catalysed by 6-phosphogluconate dehydrogenase: gnd (PQO03_21190).
NADP+ => NADPH. beta-D-Glucose 6-phosphate + NADP+ <=> D-Glucono-1,5-lactone 6-phosphate + NADPH + H+ (R02736, EC 1.1.1.363, 1.1.1.49). Catalysed by glucose-6-phosphate 1-dehydrogenase: zwf (PQO03_13170).
Putrescine => Spermidine. S-Adenosylmethioninamine + Putrescine <=> 5'-Methylthioadenosine + Spermidine (R01920, EC 2.5.1.16). Catalysed by spermidine synthase: PQO03_16370.
Cadaverine => Aminopropylcadaverine. S-Adenosylmethioninamine + Cadaverine <=> 5'-Methylthioadenosine + Aminopropylcadaverine (R08359, EC 2.5.1.16). Catalysed by spermidine synthase: PQO03_16370.

Name of this pathway: Glutathione metabolism - Lentisphaera profundi
KEGG pathway lpro00480
Class: Metabolism > Metabolism of other amino acids

Modules complete in this genome
Glutathione biosynthesis, glutamate => glutathione (M00118)
